# Pentose phosphate pathway - Desulfoscipio sp. L
KEGG pathway desl00030
Organism: Desulfoscipio sp. L (Prokaryotes > Bacteria > Clostridia > Desulfoscipio)
Genes are placed on KEGG's reference pathway by orthology. The organism may not use every step.
Only part of this genome's gene assignments is listed here.
Class: Metabolism > Carbohydrate metabolism

[Pentose phosphate pathway, oxidative phase, glucose-6P => ribulose-5P (module M00006, partly present)]
1) beta-D-Glucose 6-phosphate => D-Glucono-1,5-lactone 6-phosphate. Reaction R02736 or R10907.
2) D-Glucono-1,5-lactone 6-phosphate => 6-Phospho-D-gluconate. Reaction R02035.
3) 6-Phospho-D-gluconate => D-Ribulose 5-phosphate. 6-Phospho-D-gluconate + NADP+ <=> D-Ribulose 5-phosphate + CO2 + NADPH + H+ (R01528, EC 1.1.1.44). Catalysed by 6-phosphogluconate dehydrogenase: gnd (ABDB91_06120). Alternatively: 6-Phospho-D-gluconate + NAD+ <=> D-Ribulose 5-phosphate + CO2 + NADH + H+ (R10221, EC 1.1.1.343). Catalysed by 6-phosphogluconate dehydrogenase: gnd.
